Organism: Aphis craccivora. Proteins placed by automatic annotation (unreviewed entries).

Member: lycopene beta-cyclase (EC 5.5.1.19); 15-cis-phytoene synthase (EC 2.5.1.32). Genes: FWK35_00036922 (A0A6G0XJY2)
  all-trans-lycopene = gamma-carotene [RHEA:32219]
  gamma-carotene = all-trans-beta-carotene [RHEA:32239]
  2 (2E,6E,10E)-geranylgeranyl diphosphate = 15-cis-phytoene + 2 diphosphate [RHEA:34475]
Member: lycopene beta-cyclase (EC 5.5.1.19); 15-cis-phytoene synthase (EC 2.5.1.32). Genes: FWK35_00031968 (A0A6G0YFD0), FWK35_00021151 (A0A6G0YU41)
  gamma-carotene = all-trans-beta-carotene [RHEA:32239]
  all-trans-lycopene = gamma-carotene [RHEA:32219]
  2 (2E,6E,10E)-geranylgeranyl diphosphate = 15-cis-phytoene + 2 diphosphate [RHEA:34475]

Pathway: beta-carotene biosynthesis (carotenoid biosynthesis) in Aphis craccivora.
